Organism: Pyruvatibacter mobilis. Proteins placed by automatic annotation (unreviewed entries).

Sub-pathway: dUMP from dCTP (dUTP route)
Step 2 of 2: dUTP diphosphatase (EC 3.6.1.23). Genes: dut (GTQ45_04770, A0A845Q9R8)
  dUTP + H2O = dUMP + diphosphate + H(+) [RHEA:10248]

Pathway: dUMP biosynthesis (pyrimidine metabolism) in Pyruvatibacter mobilis.
